XMP biosynthesis via salvage pathway in Sedimentitalea arenosa

Class: Purine metabolism. Proteins placed by automatic annotation (unreviewed entries).

Sub-pathway: XMP from xanthine
Step 1 of 1: xanthine phosphoribosyltransferase (EC 2.4.2.22); hypoxanthine phosphoribosyltransferase (EC 2.4.2.8). Genes: gpt (JF290_02065, A0A8J7IZH6)
  XMP + diphosphate = xanthine + 5-phospho-alpha-D-ribose 1-diphosphate [RHEA:10800]
  GMP + diphosphate = guanine + 5-phospho-alpha-D-ribose 1-diphosphate [RHEA:25424]
  IMP + diphosphate = hypoxanthine + 5-phospho-alpha-D-ribose 1-diphosphate [RHEA:17973]
